Pathway: Styrene degradation - Mycobacterium shottsii
KEGG pathway msho00643
Organism: Mycobacterium shottsii (Prokaryotes > Bacteria > Actinomycetota > Mycobacterium)
The steps and any description are KEGG's general ones. This genome's genes are matched to them by orthology.
Class: Metabolism > Xenobiotics biodegradation and metabolism

Reactions
Homogentisate => 4-Maleylacetoacetate. Homogentisate + Oxygen <=> 4-Maleylacetoacetate (R02519, EC 1.13.11.5). Catalysed by homogentisate 1,2-dioxygenase: hmgA (MSHO_21690).
Acrylamide => Acrylic acid. Acrylic acid + Ammonia <=> Acrylamide + H2O (R05551, EC 3.5.1.4). Catalysed by amidase: MSHO_04060, amiB2 (MSHO_16130), MSHO_27060, amiD (MSHO_27640), amiA2 (MSHO_32750), MSHO_41380, MSHO_50060, amiC (MSHO_54000).
2-Phenylacetamide => Phenylacetic acid. 2-Phenylacetamide + H2O <=> Phenylacetic acid + Ammonia (R02540, EC 3.5.1.4). Catalysed by amidase: MSHO_04060, amiB2, MSHO_27060, amiD, amiA2, MSHO_41380, MSHO_50060, amiC.

Compounds on the reference map, across all species
Fumarate; Acetoacetate; (S)-Lactate; Acrylic acid; Homogentisate; 2-Hydroxy-2,4-pentadienoate; Phenylacetaldehyde; Lactoyl-CoA; Propenoyl-CoA; 4-Maleylacetoacetate; 4-Fumarylacetoacetate; Acrylamide; Acrylonitrile; 2-Phenylacetamide; 3-Hydroxyphenylacetate; 2-Hydroxyphenylacetate; Styrene; Styrene-cis-2,3-dihydrodiol; 3-Vinylcatechol; Phenylacetic acid; 2-Hydroxy-6-oxoocta-2,4,7-trienoate; Phenylacetonitrile; (Z)-Phenylacetaldehyde oxime; (S)-2-Phenyloxirane

Related pathways
Citrate cycle (TCA cycle); Phenylalanine metabolism; Benzoate degradation; Pyruvate metabolism; Propanoate metabolism
